MapMan bin: Chromatin organisation > nucleosome remodeling > other chromatin remodeling activities > Rad5/16-like group
Species: Secale cereale
Database: MapMan bin assignment (PLAZA 5.0)
Identifier: 12.4.8.3
Parent bin: Chromatin organisation > nucleosome remodeling > other chromatin remodeling activities
Child terms with annotated genes: Chromatin organisation > nucleosome remodeling > other chromatin remodeling activities > Rad5/16-like group > chromatin remodeling factor (Rad5) (6); Chromatin organisation > nucleosome remodeling > other chromatin remodeling activities > Rad5/16-like group > chromatin remodeling factor (Rad5-like) (1); Chromatin organisation > nucleosome remodeling > other chromatin remodeling activities > Rad5/16-like group > chromatin remodeling factor (Ris1) (3)

Chromatin organisation > nucleosome remodeling > other chromatin remodeling activities > Rad5/16-like group > chromatin remodeling factor (Rad5) (6):
- GWHGASIY031201
- GWHGASIY039328
- GWHGASIY041564
- GWHGASIY007054
- GWHGASIY043437
- GWHGASIY007056

Chromatin organisation > nucleosome remodeling > other chromatin remodeling activities > Rad5/16-like group > chromatin remodeling factor (Rad5-like) (1):
GWHGASIY008007

Chromatin organisation > nucleosome remodeling > other chromatin remodeling activities > Rad5/16-like group > chromatin remodeling factor (Ris1) (3):
- GWHGASIY039328
- GWHGASIY016187
- GWHGASIY010925
